MapMan bin: Protein biosynthesis > ribosome biogenesis > small ribosomal subunit (SSU) > SSU proteome > component RPS10
Species: Triticum turgidum
Database: MapMan bin assignment (PLAZA 5.0)
Identifier: 17.1.3.1.11
Parent bin: Protein biosynthesis > ribosome biogenesis > small ribosomal subunit (SSU) > SSU proteome

Genes assigned to this bin (4):
TRITD2Av1G184320, TRITD2Bv1G151080, TRITD3Bv1G273150, TRITD7Av1G010510
